Pathway: Fatty acid degradation - Advenella mimigardefordensis
KEGG pathway amim00071
Organism: Advenella mimigardefordensis (Prokaryotes > Bacteria > Betaproteobacteria > Advenella)
Projected from a reference pathway through KEGG orthologs, so not all of it need apply to this organism.
Class: Metabolism > Lipid metabolism

beta-Oxidation (module M00087, complete in this genome):
(1) Palmitoyl-CoA => trans-Hexadec-2-enoyl-CoA. Palmitoyl-CoA + FAD <=> trans-Hexadec-2-enoyl-CoA + FADH2 (R01279, EC 1.3.8.7, 1.3.99.-). Catalysed by acyl-CoA dehydrogenase: MIM_c02720, MIM_c20180, MIM_c32160, MIM_c40160; acyl-CoA dehydrogenase: fadE (MIM_c23650).
(2) trans-Hexadec-2-enoyl-CoA <=> (S)-3-Hydroxyhexadecanoyl-CoA. (S)-3-Hydroxyhexadecanoyl-CoA <=> trans-Hexadec-2-enoyl-CoA + H2O (R04738, EC 4.2.1.17). Catalysed by 3-hydroxyacyl-CoA dehydrogenase / enoyl-CoA hydratase / 3-hydroxybutyryl-CoA epimerase: fadJ (MIM_c23670).
(3) (S)-3-Hydroxyhexadecanoyl-CoA <=> 3-Oxopalmitoyl-CoA. (S)-3-Hydroxyhexadecanoyl-CoA + NAD+ <=> 3-Oxopalmitoyl-CoA + NADH + H+ (R04737, EC 1.1.1.35). Catalysed by 3-hydroxyacyl-CoA dehydrogenase / enoyl-CoA hydratase / 3-hydroxybutyryl-CoA epimerase: fadJ; 3-hydroxyacyl-CoA dehydrogenase: MIM_c12050, MIM_c25010.
(4) 3-Oxopalmitoyl-CoA <=> Tetradecanoyl-CoA + Acetyl-CoA. Tetradecanoyl-CoA + Acetyl-CoA <=> CoA + 3-Oxopalmitoyl-CoA (R03991, EC 2.3.1.16). Catalysed by acetyl-CoA acyltransferase: fadA (MIM_c12060).
(5) Tetradecanoyl-CoA => trans-Tetradec-2-enoyl-CoA. Tetradecanoyl-CoA + FAD <=> trans-Tetradec-2-enoyl-CoA + FADH2 (R03990, EC 1.3.8.7, 1.3.99.-). Catalysed by acyl-CoA dehydrogenase: MIM_c02720, MIM_c20180, MIM_c32160, MIM_c40160; acyl-CoA dehydrogenase: fadE.
(6) trans-Tetradec-2-enoyl-CoA <=> (S)-3-Hydroxytetradecanoyl-CoA. (S)-3-Hydroxytetradecanoyl-CoA <=> trans-Tetradec-2-enoyl-CoA + H2O (R04740, EC 4.2.1.17). Catalysed by 3-hydroxyacyl-CoA dehydrogenase / enoyl-CoA hydratase / 3-hydroxybutyryl-CoA epimerase: fadJ.
(7) (S)-3-Hydroxytetradecanoyl-CoA <=> 3-Oxotetradecanoyl-CoA. (S)-3-Hydroxytetradecanoyl-CoA + NAD+ <=> 3-Oxotetradecanoyl-CoA + NADH (R04739, EC 1.1.1.35). Catalysed by 3-hydroxyacyl-CoA dehydrogenase / enoyl-CoA hydratase / 3-hydroxybutyryl-CoA epimerase: fadJ; 3-hydroxyacyl-CoA dehydrogenase: MIM_c12050, MIM_c25010.
(8) 3-Oxotetradecanoyl-CoA <=> Lauroyl-CoA + Acetyl-CoA. Lauroyl-CoA + Acetyl-CoA <=> CoA + 3-Oxotetradecanoyl-CoA (R03858, EC 2.3.1.16). Catalysed by acetyl-CoA acyltransferase: fadA.
(9) Lauroyl-CoA => 2-trans-Dodecenoyl-CoA. Lauroyl-CoA + FAD <=> 2-trans-Dodecenoyl-CoA + FADH2 (R03857, EC 1.3.8.7, 1.3.99.-). Catalysed by acyl-CoA dehydrogenase: MIM_c02720, MIM_c20180, MIM_c32160, MIM_c40160; acyl-CoA dehydrogenase: fadE.
(10) 2-trans-Dodecenoyl-CoA <=> (S)-3-Hydroxydodecanoyl-CoA. (S)-3-Hydroxydodecanoyl-CoA <=> 2-trans-Dodecenoyl-CoA + H2O (R04170, EC 4.2.1.17). Catalysed by 3-hydroxyacyl-CoA dehydrogenase / enoyl-CoA hydratase / 3-hydroxybutyryl-CoA epimerase: fadJ.
(11) (S)-3-Hydroxydodecanoyl-CoA <=> 3-Oxododecanoyl-CoA. (S)-3-Hydroxydodecanoyl-CoA + NAD+ <=> 3-Oxododecanoyl-CoA + NADH + H+ (R04741, EC 1.1.1.35). Catalysed by 3-hydroxyacyl-CoA dehydrogenase / enoyl-CoA hydratase / 3-hydroxybutyryl-CoA epimerase: fadJ; 3-hydroxyacyl-CoA dehydrogenase: MIM_c12050, MIM_c25010.
(12) 3-Oxododecanoyl-CoA <=> Decanoyl-CoA + Acetyl-CoA. Decanoyl-CoA + Acetyl-CoA <=> CoA + 3-Oxododecanoyl-CoA (R04742, EC 2.3.1.16). Catalysed by acetyl-CoA acyltransferase: fadA.
(13) Decanoyl-CoA => trans-Dec-2-enoyl-CoA. Decanoyl-CoA + FAD <=> trans-Dec-2-enoyl-CoA + FADH2 (R04754, EC 1.3.8.7, 1.3.99.-). Catalysed by acyl-CoA dehydrogenase: MIM_c02720, MIM_c20180, MIM_c32160, MIM_c40160; acyl-CoA dehydrogenase: fadE.
(14) trans-Dec-2-enoyl-CoA <=> (S)-Hydroxydecanoyl-CoA. (S)-Hydroxydecanoyl-CoA <=> trans-Dec-2-enoyl-CoA + H2O (R04744, EC 4.2.1.17). Catalysed by 3-hydroxyacyl-CoA dehydrogenase / enoyl-CoA hydratase / 3-hydroxybutyryl-CoA epimerase: fadJ.
(15) (S)-Hydroxydecanoyl-CoA <=> 3-Oxodecanoyl-CoA. (S)-Hydroxydecanoyl-CoA + NAD+ <=> 3-Oxodecanoyl-CoA + NADH + H+ (R04743, EC 1.1.1.35). Catalysed by 3-hydroxyacyl-CoA dehydrogenase: MIM_c12050, MIM_c25010.
(16) 3-Oxodecanoyl-CoA <=> Octanoyl-CoA + Acetyl-CoA. Octanoyl-CoA + Acetyl-CoA <=> CoA + 3-Oxodecanoyl-CoA (R03778, EC 2.3.1.16). Catalysed by acetyl-CoA acyltransferase: fadA.
(17) Octanoyl-CoA => trans-Oct-2-enoyl-CoA. Octanoyl-CoA + FAD <=> trans-Oct-2-enoyl-CoA + FADH2 (R03777, EC 1.3.8.7, 1.3.99.-). Catalysed by acyl-CoA dehydrogenase: MIM_c02720, MIM_c20180, MIM_c32160, MIM_c40160; acyl-CoA dehydrogenase: fadE.
(18) trans-Oct-2-enoyl-CoA <=> (S)-3-Hydroxyoctanoyl-CoA. (S)-3-Hydroxyoctanoyl-CoA <=> trans-Oct-2-enoyl-CoA + H2O (R04746, EC 4.2.1.17). Catalysed by 3-hydroxyacyl-CoA dehydrogenase / enoyl-CoA hydratase / 3-hydroxybutyryl-CoA epimerase: fadJ.
(19) (S)-3-Hydroxyoctanoyl-CoA <=> 3-Oxooctanoyl-CoA. (S)-3-Hydroxyoctanoyl-CoA + NAD+ <=> 3-Oxooctanoyl-CoA + NADH + H+ (R04745, EC 1.1.1.35). Catalysed by 3-hydroxyacyl-CoA dehydrogenase / enoyl-CoA hydratase / 3-hydroxybutyryl-CoA epimerase: fadJ; 3-hydroxyacyl-CoA dehydrogenase: MIM_c12050, MIM_c25010.
(20) 3-Oxooctanoyl-CoA <=> Hexanoyl-CoA + Acetyl-CoA. Hexanoyl-CoA + Acetyl-CoA <=> CoA + 3-Oxooctanoyl-CoA (R04747, EC 2.3.1.16). Catalysed by acetyl-CoA acyltransferase: fadA.
(21) Hexanoyl-CoA => trans-Hex-2-enoyl-CoA. Hexanoyl-CoA + FAD <=> trans-Hex-2-enoyl-CoA + FADH2 (R04751, EC 1.3.8.7, 1.3.99.-). Catalysed by acyl-CoA dehydrogenase: MIM_c02720, MIM_c20180, MIM_c32160, MIM_c40160; acyl-CoA dehydrogenase: fadE.
(22) trans-Hex-2-enoyl-CoA <=> (S)-Hydroxyhexanoyl-CoA. (S)-Hydroxyhexanoyl-CoA <=> trans-Hex-2-enoyl-CoA + H2O (R04749, EC 4.2.1.17). Catalysed by 3-hydroxyacyl-CoA dehydrogenase / enoyl-CoA hydratase / 3-hydroxybutyryl-CoA epimerase: fadJ.
(23) (S)-Hydroxyhexanoyl-CoA <=> 3-Oxohexanoyl-CoA. (S)-Hydroxyhexanoyl-CoA + NAD+ <=> 3-Oxohexanoyl-CoA + NADH + H+ (R04748, EC 1.1.1.35). Catalysed by 3-hydroxyacyl-CoA dehydrogenase / enoyl-CoA hydratase / 3-hydroxybutyryl-CoA epimerase: fadJ; 3-hydroxyacyl-CoA dehydrogenase: MIM_c12050, MIM_c25010.
(24) 3-Oxohexanoyl-CoA <=> Butanoyl-CoA + Acetyl-CoA. Acetyl-CoA + Butanoyl-CoA <=> CoA + 3-Oxohexanoyl-CoA (R01177, EC 2.3.1.16, 2.3.1.9). Catalysed by acetyl-CoA C-acetyltransferase: MIM_c01030, MIM_c03290, fadA, phaA (MIM_c21300), MIM_c22400, fadI (MIM_c23660), MIM_c25000.
(25) Butanoyl-CoA => Crotonoyl-CoA. Butanoyl-CoA + FAD <=> FADH2 + Crotonoyl-CoA (R01175, EC 1.3.8.7, 1.3.99.-). Catalysed by acyl-CoA dehydrogenase: MIM_c02720, MIM_c20180, MIM_c32160, MIM_c40160; acyl-CoA dehydrogenase: fadE.
(26) Crotonoyl-CoA <=> (S)-3-Hydroxybutanoyl-CoA. (S)-3-Hydroxybutanoyl-CoA <=> Crotonoyl-CoA + H2O (R03026, EC 4.2.1.17). Catalysed by 3-hydroxyacyl-CoA dehydrogenase / enoyl-CoA hydratase / 3-hydroxybutyryl-CoA epimerase: fadJ.
(27) (S)-3-Hydroxybutanoyl-CoA <=> Acetoacetyl-CoA. (S)-3-Hydroxybutanoyl-CoA + NAD+ <=> Acetoacetyl-CoA + NADH + H+ (R01975, EC 1.1.1.35). Catalysed by 3-hydroxyacyl-CoA dehydrogenase / enoyl-CoA hydratase / 3-hydroxybutyryl-CoA epimerase: fadJ; 3-hydroxyacyl-CoA dehydrogenase: MIM_c12050, MIM_c25010.
(28) Acetoacetyl-CoA <=> Acetyl-CoA. 2 Acetyl-CoA <=> CoA + Acetoacetyl-CoA (R00238, EC 2.3.1.16, 2.3.1.9). Catalysed by acetyl-CoA C-acetyltransferase: MIM_c01030, MIM_c03290, fadA, phaA, MIM_c22400, fadI, MIM_c25000.

Further reactions:
Hexadecanoic acid <=> Palmitoyl-CoA. ATP + Hexadecanoic acid + CoA <=> AMP + Palmitoyl-CoA + Diphosphate (R01280, EC 6.2.1.3). Catalysed by long-chain-fatty-acid---CoA ligase: MIM_c01110, MIM_c07010, fadD (MIM_c23700).
(S)-3-Hydroxybutanoyl-CoA <=> (R)-3-Hydroxybutanoyl-CoA (R03276, EC 5.1.2.3). Catalysed by 3-hydroxyacyl-CoA dehydrogenase / enoyl-CoA hydratase / 3-hydroxybutyryl-CoA epimerase: fadJ.
Glutaryl-CoA => Crotonoyl-CoA. Glutaryl-CoA + FAD <=> FADH2 + Crotonoyl-CoA + CO2 (R02487, EC 1.3.8.6). Catalysed by glutaryl-CoA dehydrogenase: MIM_c26990.
Primary alcohol <=> Aldehyde. Primary alcohol + NAD+ <=> Aldehyde + NADH + H+ (R00623, EC 1.1.1.1). Catalysed by S-(hydroxymethyl)glutathione dehydrogenase / alcohol dehydrogenase: MIM_c14310, frmA (MIM_c29020); alcohol dehydrogenase, propanol-preferring: MIM_c16610.
Aldehyde <=> Fatty acid. Aldehyde + NAD+ + H2O <=> Fatty acid + NADH + H+ (R00631, EC 1.2.1.3). Catalysed by aldehyde dehydrogenase (NAD+): MIM_c09940, MIM_c13970, MIM_c17630, MIM_c20500, MIM_c24840, MIM_c35570, MIM_c39740.
Oxidized rubredoxin => Reduced rubredoxin. 2 Reduced rubredoxin + NAD+ + H+ <=> 2 Oxidized rubredoxin + NADH (R02000, EC 1.18.1.1, 1.18.1.3). Catalysed by 3-phenylpropionate/trans-cinnamate dioxygenase ferredoxin reductase component: MIM_c31590; rubredoxin---NAD+ reductase: MIM_c34090.

Modules complete in this genome:
beta-Oxidation, acyl-CoA synthesis (M00086)
beta-Oxidation (M00087)
